Cell cycle organisation > cytokinesis > cell-plate formation > cell-plate-SNARE assembly protein (SEC11/KEULE)
Oryza sativa ssp. japonica, MapMan bin assignment (PLAZA 5.0)

Identifier: 13.4.2.4
Parent bin: Cell cycle organisation > cytokinesis > cell-plate formation

Genes assigned to this bin (1):
- LOC4340037 (probable protein transport Sec1b)
